Lipoprotein biosynthesis (diacylglyceryl transfer) in Stieleria marina

Class: Protein modification. Proteins placed by automatic annotation (unreviewed entries).

Member: phosphatidylglycerol--prolipoprotein diacylglyceryl transferase (EC 2.5.1.145). Genes: lgt (K239x_20800, A0A517NSN9)
  L-cysteinyl-[prolipoprotein] + a 1,2-diacyl-sn-glycero-3-phospho-(1'-sn-glycerol) = an S-1,2-diacyl-sn-glyceryl-L-cysteinyl-[prolipoprotein] + sn-glycerol 1-phosphate + H(+) [RHEA:56712]
